Amino acid metabolism > biosynthesis > glutamate family > glutamate-derived amino acids > ornithine > N2-acetylornithine deacetylase
Trochodendron aralioides, MapMan bin assignment (PLAZA 5.0)

Identifier: 4.1.1.1.1.6
Parent bin: Amino acid metabolism > biosynthesis > glutamate family > glutamate-derived amino acids > ornithine

Genes assigned to this bin (1):
- TAR629G1238
